# Cytoskeleton organisation > actin and tubulin folding > post-CCT Tubulin folding pathway > TFC tubulin folding cofactors > cofactor (TFC-B)

Organism: Tripterygium wilfordii
Source: MapMan bin assignment (PLAZA 5.0)

Genes assigned to this bin (1):
- TWI77G1019

Identifier: 20.3.3.1.2
Parent bin: Cytoskeleton organisation > actin and tubulin folding > post-CCT Tubulin folding pathway > TFC tubulin folding cofactors
